One subsystem of EMBL GEMs Desulfobacterium vacuolatum DSM 3385, a genome-scale metabolic model of Desulfobacterium vacuolatum DSM 3385: 3 reactions and 1 gene.
The model file names no subsystems; reactions are grouped by the subsystem or pathway that their identifiers have in BiGG, VMH, KEGG or MetaCyc, so a group may be only a fragment of its pathway.

1. Glyoxalate carboligase, EC 4.1.1.47
   2 Glyoxylate + H+ -> CO2 + 2 Hydroxy 3 oxopropanoate  (cytosol)

2. 2 hydroxy 3 oxopropionate reductase  NAD, EC 1.1.1, 1.1.1.60
   (R)-Glycerate + NAD+ <-> H+ + NADH + 2 Hydroxy 3 oxopropanoate  (cytosol)
   Genes: WP_084066895.1

3. Inositol catabolic reactions  lumped
   ATP + 2-Inosose -> ADP + Dihydroxyacetone phosphate + 2 H+ + Malonate semialdehyde  (cytosol)

Subsystem: Carbohydrates and related molecules